Polyprenyl Metabolism in Actinopolymorpha singaporensis DSM 22024
Subsystem of EMBL GEMs Actinopolymorpha singaporensis DSM 22024, a genome-scale metabolic model of Actinopolymorpha singaporensis DSM 22024. It holds 4 reactions and 1 gene.
The model file names no subsystems; reactions are grouped by the subsystem or pathway that their identifiers have in BiGG, VMH, KEGG or MetaCyc, so a group may be only a fragment of its pathway.

1. DCPDPS
   Farnesyl diphosphate + 7 Isopentenyl diphosphate => 7 Diphosphate + (E,E,E,E,E,E,E,Z,Z) Decaprenyl diphosphate  (cytosol)

2. UDPDPS2
   Isopentenyl diphosphate + (E,E,E,E,E,E,E,Z,Z) Decaprenyl diphosphate => Diphosphate + Undecaprenyl diphosphate  (cytosol)
   Genes: WP_092654789.1

3. Decaprenyl synthase (DPPS), EC 2.5.1.91
   Farnesyl diphosphate + 7 Isopentenyl diphosphate => 7 Diphosphate + All trans Decaprenyl diphosphate  (cytosol)

4. Undecaprenyl-diphosphate synthase (UDPDPS)
   Isopentenyl diphosphate + All trans Decaprenyl diphosphate => Diphosphate + Undecaprenyl diphosphate  (cytosol)
   Genes: WP_092654789.1